Glycine, serine and threonine metabolism - Pseudomonas lurida
KEGG pathway pfx00260
Organism: Pseudomonas lurida (Prokaryotes > Bacteria > other Gammaproteobacteria > Pseudomonas)
Genes are placed on KEGG's reference pathway by orthology. The organism may not use every step.
Class: Metabolism > Amino acid metabolism

Serine is derived from 3-phospho-D-glycerate, an intermediate of glycolysis, and glycine is derived from serine. Threonine is an essential amino acid, which animals cannot synthesize. In bacteria and plants, threonine is derived from aspartate.

Betaine degradation, bacteria, betaine => pyruvate (module M00975, complete in this genome):
Step 1: Betaine => N,N-Dimethylglycine. Betaine + NADH + H+ + Oxygen <=> N,N-Dimethylglycine + NAD+ + Formaldehyde + H2O (R13016, EC 1.14.13.251). Catalysed by glycine betaine monooxygenase A: A7318_25010; glycine betaine monooxygenase B: A7318_25005.
Step 2: N,N-Dimethylglycine => Sarcosine. N,N-Dimethylglycine + 2 Oxidized ferredoxin + H2O <=> Sarcosine + Formaldehyde + 2 Reduced ferredoxin + 2 H+ (R13028, EC 1.5.7.3). Catalysed by N,N-dimethylglycine/sarcosine dehydrogenase: A7318_25030; N,N-dimethylglycine/sarcosine dehydrogenase ferredoxin subunit: A7318_25025; N,N-dimethylglycine/sarcosine catabolism electron transfer flavoprotein subunit alpha: A7318_25020; N,N-dimethylglycine/sarcosine catabolism electron transfer flavoprotein subunit beta: A7318_25015.
Step 3: Sarcosine => Glycine. Sarcosine + H2O + Oxygen <=> Glycine + Formaldehyde + Hydrogen peroxide (R00610, EC 1.5.3.1). Catalysed by sarcosine oxidase: A7318_17990; sarcosine oxidase, subunit alpha: A7318_24970; sarcosine oxidase, subunit beta: A7318_24980; sarcosine oxidase, subunit delta: A7318_24975; sarcosine oxidase, subunit gamma: A7318_24965. Alternatively: Sarcosine + Tetrahydrofolate + Oxygen <=> Glycine + 5,10-Methylenetetrahydrofolate + Hydrogen peroxide (R12967, EC 1.5.3.24). Catalysed by sarcosine oxidase, subunit alpha: A7318_24970; sarcosine oxidase, subunit beta: A7318_24980; sarcosine oxidase, subunit delta: A7318_24975; sarcosine oxidase, subunit gamma: A7318_24965. Alternatively: Sarcosine + 2 Oxidized ferredoxin + H2O <=> Glycine + Formaldehyde + 2 Reduced ferredoxin + 2 H+ (R13029, EC 1.5.7.3). Catalysed by N,N-dimethylglycine/sarcosine dehydrogenase: A7318_25030; N,N-dimethylglycine/sarcosine dehydrogenase ferredoxin subunit: A7318_25025; N,N-dimethylglycine/sarcosine catabolism electron transfer flavoprotein subunit alpha: A7318_25020; N,N-dimethylglycine/sarcosine catabolism electron transfer flavoprotein subunit beta: A7318_25015.
Step 4: Glycine <=> L-Serine. 5,10-Methylenetetrahydrofolate + Glycine + H2O <=> Tetrahydrofolate + L-Serine (R00945, EC 2.1.2.1). Catalysed by glycine hydroxymethyltransferase: glyA (A7318_23305), glyA (A7318_24985).
Step 5: L-Serine => Pyruvate. L-Serine <=> Pyruvate + Ammonia (R00220, EC 4.3.1.17, 4.3.1.19). Catalysed by L-serine dehydratase: A7318_04505, A7318_22775, A7318_25100; threonine dehydratase: A7318_25795.

Threonine biosynthesis, aspartate => homoserine => threonine (module M00018, complete in this genome):
Step 1: L-Aspartate => 4-Phospho-L-aspartate. ATP + L-Aspartate <=> ADP + 4-Phospho-L-aspartate (R00480, EC 2.7.2.4). Catalysed by aspartate kinase: A7318_20585.
Step 2: 4-Phospho-L-aspartate => L-Aspartate 4-semialdehyde. L-Aspartate 4-semialdehyde + Orthophosphate + NADP+ <=> 4-Phospho-L-aspartate + NADPH + H+ (R02291, EC 1.2.1.11). Catalysed by aspartate-semialdehyde dehydrogenase: A7318_17755.
Step 3: L-Aspartate 4-semialdehyde <=> L-Homoserine. L-Homoserine + NAD+ <=> L-Aspartate 4-semialdehyde + NADH + H+ (R01773, EC 1.1.1.3). Catalysed by homoserine dehydrogenase: A7318_22260. Alternatively: L-Homoserine + NADP+ <=> L-Aspartate 4-semialdehyde + NADPH + H+ (R01775, EC 1.1.1.3). Catalysed by homoserine dehydrogenase: A7318_22260.
Step 4: L-Homoserine => O-Phospho-L-homoserine. ATP + L-Homoserine <=> ADP + O-Phospho-L-homoserine (R01771, EC 2.7.1.39). Catalysed by phosphoserine / homoserine phosphotransferase: A7318_19890; homoserine kinase type II: A7318_27775.
Step 5: O-Phospho-L-homoserine => L-Threonine. O-Phospho-L-homoserine + H2O <=> L-Threonine + Orthophosphate (R01466, EC 4.2.3.1). Catalysed by threonine synthase: A7318_22265.

Serine biosynthesis, glycerate-3P => serine (module M00020, complete in this genome):
Step 1: 3-Phospho-D-glycerate <=> 3-Phosphonooxypyruvate. 3-Phospho-D-glycerate + NAD+ <=> 3-Phosphonooxypyruvate + NADH + H+ (R01513, EC 1.1.1.95). Catalysed by D-3-phosphoglycerate dehydrogenase / 2-oxoglutarate reductase: A7318_25825.
Step 2: 3-Phosphonooxypyruvate <=> O-Phospho-L-serine. O-Phospho-L-serine + 2-Oxoglutarate <=> 3-Phosphonooxypyruvate + L-Glutamate (R04173, EC 2.6.1.52). Catalysed by phosphoserine aminotransferase: A7318_07250.
Step 3: O-Phospho-L-serine => L-Serine. O-Phospho-L-serine + H2O <=> L-Serine + Orthophosphate (R00582, EC 3.1.3.3). Catalysed by phosphoserine phosphatase: A7318_02520; phosphoserine / homoserine phosphotransferase: A7318_19890.

Betaine biosynthesis, choline => betaine (module M00555, complete in this genome):
Step 1: Choline => Betaine aldehyde. Choline + Acceptor <=> Betaine aldehyde + Reduced acceptor (R01025, EC 1.1.99.1). Catalysed by choline dehydrogenase: A7318_25135.
Step 2: Betaine aldehyde => Betaine. Betaine aldehyde + NAD+ + H2O <=> Betaine + NADH + 2 H+ (R02565, EC 1.2.1.8). Catalysed by betaine-aldehyde dehydrogenase: A7318_06670, A7318_25130. Alternatively: Betaine aldehyde + NADP+ + H2O <=> Betaine + NADPH + 2 H+ (R02566, EC 1.2.1.8). Catalysed by betaine-aldehyde dehydrogenase: A7318_06670, A7318_25130.

Glycine cleavage system (module M00621, complete in this genome):
Step 1: Glycine + Lipoylprotein <=> [Protein]-S8-aminomethyldihydrolipoyllysine + CO2 (R03425, EC 1.4.4.2). Catalysed by glycine cleavage system P protein (glycine dehydrogenase): A7318_22780.
Step 2: [Protein]-S8-aminomethyldihydrolipoyllysine + Tetrahydrofolate <=> Dihydrolipoylprotein + 5,10-Methylenetetrahydrofolate + Ammonia (R04125, EC 2.1.2.10). Catalysed by glycine cleavage system T protein (aminomethyltransferase): gcvT (A7318_22770), A7318_26035.
Step 3: Dihydrolipoylprotein => Lipoylprotein. Dihydrolipoylprotein + NAD+ <=> Lipoylprotein + NADH + H+ (R03815, EC 1.8.1.4). Catalysed by dihydrolipoyl dehydrogenase: A7318_08085, A7318_16955.
Step 4: From the substrate of step 2: Glycine + Tetrahydrofolate => Ammonia + 5,10-Methylenetetrahydrofolate. Glycine + Tetrahydrofolate + NAD+ <=> 5,10-Methylenetetrahydrofolate + Ammonia + CO2 + NADH + H+ (R01221, EC 1.4.1.27). Catalysed by glycine cleavage system P protein (glycine dehydrogenase): A7318_22780; dihydrolipoyl dehydrogenase: A7318_08085, A7318_16955; glycine cleavage system T protein (aminomethyltransferase): gcvT, A7318_26035; glycine cleavage system H protein: A7318_22785, A7318_26030.

Cysteine biosynthesis, homocysteine + serine => cysteine (module M00338, complete in this genome):
Step 1: L-Serine + L-Homocysteine => L-Cystathionine. L-Serine + L-Homocysteine <=> L-Cystathionine + H2O (R01290, EC 4.2.1.22). Catalysed by cystathionine beta-synthase: A7318_12360.
Step 2: L-Cystathionine <=> L-Cysteine. L-Cystathionine + H2O <=> L-Cysteine + Ammonia + 2-Oxobutanoate (R01001, EC 4.4.1.1). Catalysed by cystathionine gamma-lyase: A7318_12355.

Ectoine biosynthesis, aspartate => ectoine (module M00033, partly present):
Step 1: L-Aspartate => 4-Phospho-L-aspartate. Reaction R00480 (A7318_20585), as in step 1 of module M00018.
Step 2: 4-Phospho-L-aspartate => L-Aspartate 4-semialdehyde. Reaction R02291 (A7318_17755), as in step 2 of module M00018.
Step 3: L-Aspartate 4-semialdehyde => L-2,4-Diaminobutanoate. L-Glutamate + L-Aspartate 4-semialdehyde <=> 2-Oxoglutarate + L-2,4-Diaminobutanoate (R06977, EC 2.6.1.76). Catalysed by diaminobutyrate-2-oxoglutarate transaminase: A7318_18625.
Step 4: L-2,4-Diaminobutanoate => N(gamma)-Acetyldiaminobutyrate. Reaction R06978. No gene is listed for this step.
Step 5: N(gamma)-Acetyldiaminobutyrate => Ectoine. N(gamma)-Acetyldiaminobutyrate <=> H2O + Ectoine (R06979, EC 4.2.1.108). Catalysed by L-ectoine synthase: A7318_12000.

Further reactions:
* L-Threonine <=> Glycine. L-Threonine <=> Glycine + Acetaldehyde (R00751, EC 4.1.2.48). Catalysed by threonine aldolase: A7318_20595, A7318_24995.
* Aminoacetone => Methylglyoxal. Aminoacetone + H2O + Oxygen <=> Methylglyoxal + Ammonia + Hydrogen peroxide (R02529, EC 1.4.3.4). Catalysed by monoamine oxidase: A7318_17255.
* Glycine <=> L-Allothreonine. L-Allothreonine <=> Glycine + Acetaldehyde (R06171, EC 4.1.2.48). Catalysed by threonine aldolase: A7318_20595, A7318_24995.
* L-Allothreonine => L-2-Amino-3-oxobutanoic acid. L-Allothreonine + NADP+ <=> L-2-Amino-3-oxobutanoic acid + NADPH + H+ (R10851, EC 1.1.1.381). Catalysed by 3-hydroxy acid dehydrogenase / malonic semialdehyde reductase: A7318_02260.
* Glycine => N,N-Dimethylglycine. 2 S-Adenosyl-L-methionine + Glycine <=> 2 S-Adenosyl-L-homocysteine + N,N-Dimethylglycine (R10060, EC 2.1.1.156). Catalysed by glycine/sarcosine N-methyltransferase: A7318_08950.
* L-Threonine => 2-Oxobutanoate. L-Threonine <=> 2-Oxobutanoate + Ammonia (R00996, EC 4.3.1.19). Catalysed by threonine dehydratase: A7318_25795.
* L-Serine <=> D-Serine (R00589, EC 5.1.1.10). Catalysed by amino-acid racemase: A7318_13215.
* L-Serine => L-Cysteine. L-Serine + Hydrogen sulfide <=> L-Cysteine + H2O (R00891, EC 4.2.1.22). Catalysed by cystathionine beta-synthase: A7318_12360.
* L-Serine => Phosphatidylserine. CDP-diacylglycerol + L-Serine <=> CMP + Phosphatidylserine (R01800, EC 2.7.8.8). Catalysed by CDP-diacylglycerol---serine O-phosphatidyltransferase: pssA (A7318_14010); CDP-diacylglycerol---serine O-phosphatidyltransferase: A7318_22845.
* L-Serine => L-Tryptophan. L-Serine + Indoleglycerol phosphate <=> L-Tryptophan + D-Glyceraldehyde 3-phosphate + H2O (R02722, EC 4.2.1.20). Catalysed by tryptophan synthase alpha chain: A7318_27565; tryptophan synthase beta chain: A7318_27570.
* D-Glycerate <=> Hydroxypyruvate. D-Glycerate + NAD+ <=> Hydroxypyruvate + NADH + H+ (R01388, EC 1.1.1.29, 1.1.1.81). Catalysed by glycerate dehydrogenase: A7318_03960; glyoxylate/hydroxypyruvate/2-ketogluconate reductase: A7318_04170.
* D-Glycerate <=> Hydroxypyruvate. D-Glycerate + NADP+ <=> Hydroxypyruvate + NADPH + H+ (R01392, EC 1.1.1.79, 1.1.1.81). Catalysed by glyoxylate/hydroxypyruvate/2-ketogluconate reductase: A7318_04170.
* D-Glycerate => 2-Phospho-D-glycerate. D-Glycerate + ATP <=> 2-Phospho-D-glycerate + ADP (R08572, EC 2.7.1.165). Catalysed by glycerate 2-kinase: A7318_13200; glycerate 2-kinase: A7318_07975.
* 2-Phospho-D-glycerate <=> 3-Phospho-D-glycerate (R01518, EC 5.4.2.12). Catalysed by 2,3-bisphosphoglycerate-independent phosphoglycerate mutase: A7318_00975.

Compounds on the reference map, across all species:
CO2; Ammonia; Pyruvate; Glycine; Glyoxylate; L-Aspartate; L-Serine; L-Tryptophan; L-Cysteine; Tetrahydrofolate; 2-Oxobutanoate; Choline; 5,10-Methylenetetrahydrofolate; Hydroxypyruvate; L-Threonine; 3-Phospho-D-glycerate; Sarcosine; D-Glycerate; L-Homoserine; Creatine; 5-Aminolevulinate; L-Aspartate 4-semialdehyde; Methylglyoxal; Betaine aldehyde; Guanidinoacetate; 2-Phospho-D-glycerate; Betaine; D-Serine; 1,3-Diaminopropane; O-Phospho-L-serine; N,N-Dimethylglycine; O-Phospho-L-homoserine; [Protein]-S8-aminomethyldihydrolipoyllysine; Aminoacetone; Lipoylprotein; L-Cystathionine; Phosphatidylserine; Dihydrolipoylprotein; 4-Phospho-L-aspartate; (R)-1-Aminopropan-2-ol; 3-Phosphonooxypyruvate; L-2,4-Diaminobutanoate; L-2-Amino-3-oxobutanoic acid; L-Allothreonine; Ectoine; N(gamma)-Acetyldiaminobutyrate; 5-Hydroxyectoine; N(alpha)-Acetyl-L-2,4-diaminobutyrate

Modules complete in this genome:
* Serine biosynthesis, glycerate-3P => serine (M00020)
* Cysteine biosynthesis, homocysteine + serine => cysteine (M00338)
* Threonine biosynthesis, aspartate => homoserine => threonine (M00018)
* Betaine biosynthesis, choline => betaine (M00555)
* Glycine cleavage system (M00621)
* Betaine degradation, bacteria, betaine => pyruvate (M00975)

Related pathways:
* Glycolysis / Gluconeogenesis; Citrate cycle (TCA cycle); Purine metabolism; Alanine, aspartate and glutamate metabolism; Cysteine and methionine metabolism; Valine, leucine and isoleucine biosynthesis; Lysine biosynthesis; Arginine and proline metabolism; Cyanoamino acid metabolism; D-Amino acid metabolism; Glycerophospholipid metabolism; Pyruvate metabolism; Glyoxylate and dicarboxylate metabolism; Propanoate metabolism; Methane metabolism; Porphyrin metabolism; Sulfur metabolism
